# Plscr5
Organism: Mus musculus (translated from human by orthology)
Evidence: text mining, prediction, high-throughput screens or automatic expansion of pathway diagrams; not curated as such by hand
Identifier: J3QM92

Text-mined or predicted regulation:
- Transcription factors without a cited paper, each regulates transcription of Plscr5: Cebpa, Ctcf, Egr1, Foxa1, Gata3, Prdm14, Runx1, Sox2, Stat1, Tp53 [PAZAR, DoRothEA confidence D]; Hhex, Prdm1 [ReMap, DoRothEA confidence D]